L-kynurenine degradation in Pontibacter chinhatensis

Class: Amino-acid degradation. Proteins placed by automatic annotation (unreviewed entries).

Sub-pathway: L-alanine and anthranilate from L-kynurenine
Step 1 of 1: kynureninase (EC 3.7.1.3). Genes: kynU (SAMN05421739_10389, A0A1I2TKD8)
  3-hydroxy-L-kynurenine + H2O = 3-hydroxyanthranilate + L-alanine + H(+) [RHEA:25143]
  L-kynurenine + H2O = anthranilate + L-alanine + H(+) [RHEA:16813]
